Polypeptide chain elongation in Halobacteroides halobius DSM 5150

Class: Protein biosynthesis. Proteins placed by automatic annotation (unreviewed entries).

Other members. Genes: efp (Halha_0531, L0K7I1)
